Biotin biosynthesis in Mycobacterium avium sub paratuberculosis K-10

Genome GCF_000007865.1 (Actinomycetota); 7 of 8 orthologous groups present.

- UbiE, Ubiquinone/menaquinone biosynthesis C-methylase UbiE/MenG (COG2226): MAP_RS00380 (WP_010948718.1, 269 aa), MAP_RS01000 (WP_003876936.1, 190 aa), MAP_RS05765 (WP_003877626.1, 274 aa), MAP_RS06355 (WP_010949132.1, 252 aa), MAP_RS08465 (WP_003876647.1, 252 aa), MAP_RS08595 (WP_010949316.1, 255 aa), MAP_RS10535 (WP_003872445.1, 212 aa), MAP_RS13890 (WP_003875341.1, 281 aa), MAP_RS15750 (WP_003874965.1, 241 aa), MAP_RS15825 (WP_003874949.1, 323 aa), MAP_RS17785 (WP_003874461.1, 243 aa), MAP_RS18785 (WP_003879122.1, 255 aa), MAP_RS20785 (WP_003879353.1, 230 aa), MAP_RS21015 (WP_003873584.1, 249 aa), MAP_RS21575 (WP_003873473.1, 208 aa)
- CypX, Cytochrome P450 (COG2124; EC 1.14.14.46): MAP_RS00055 (WP_003876783.1, 404 aa), MAP_RS01705 (WP_010948826.1, 400 aa), MAP_RS01745 (WP_003877023.1, 411 aa), MAP_RS02665 (WP_003875680.1, 416 aa), MAP_RS02790 (WP_170924194.1, 402 aa), MAP_RS03045 (WP_003875759.1, 451 aa), MAP_RS03055 (WP_003875761.1, 408 aa), MAP_RS03115 (WP_003875774.1, 415 aa), MAP_RS03420 (WP_003873073.1, 426 aa), MAP_RS03600 (WP_003873033.1, 414 aa), MAP_RS03715 (WP_010948947.1, 424 aa), MAP_RS03735 (WP_003877255.1, 401 aa), MAP_RS03960 (WP_003877314.1, 431 aa), MAP_RS06830 (WP_010949167.1, 456 aa), MAP_RS06975 (WP_003877779.1, 427 aa), MAP_RS07475 (WP_003876442.1, 409 aa), MAP_RS08155 (WP_003877942.1, 450 aa), MAP_RS08205 (WP_003876580.1, 428 aa), MAP_RS09065 (WP_003876755.1, 407 aa), MAP_RS09475 (WP_003878098.1, 416 aa), MAP_RS10050 (WP_003878177.1, 389 aa), MAP_RS10245 (WP_010949446.1, 435 aa), MAP_RS10315 (WP_003872401.1, 422 aa), MAP_RS10330 (WP_003878221.1, 437 aa), MAP_RS10420 (WP_003878234.1, 402 aa), MAP_RS11100 (WP_003878354.1, 416 aa), MAP_RS11505 (WP_003875867.1, 425 aa), MAP_RS11950 (WP_010949570.1, 431 aa), MAP_RS12050 (WP_003877400.1, 410 aa), MAP_RS12095 (WP_020371241.1, 406 aa), MAP_RS12150 (WP_019305714.1, 399 aa), MAP_RS12840 (WP_003875563.1, 413 aa), MAP_RS12875 (WP_003878437.1, 454 aa), MAP_RS12915 (WP_003878443.1, 223 aa), MAP_RS13185 (WP_003875491.1, 398 aa), MAP_RS13495 (WP_010949681.1, 404 aa), MAP_RS15935 (WP_010949836.1, 492 aa), MAP_RS18440 (WP_010950027.1, 403 aa), MAP_RS19580 (WP_016705755.1, 397 aa), MAP_RS20860 (WP_003879370.1, 409 aa)
  a C2-C8-saturated long-chain fatty acyl-[ACP] + 2 reduced [flavodoxin] + 3 O2 = 6-carboxyhexanoyl-[ACP] + a fatty aldehyde + 2 oxidized [flavodoxin] + 3 H2O + 3 H(+)
- BioF, 7-keto-8-aminopelargonate synthetase (COG0156; EC 2.3.1.47): MAP_RS06470 (WP_003877716.1, 381 aa)
  6-carboxyhexanoyl-[ACP] + L-alanine + H(+) = (8S)-8-amino-7-oxononanoate + holo-[ACP] + CO2
- BioA, Adenosylmethionine-8-amino-7-oxononanoate aminotransferase (COG0161; EC 2.6.1.62): MAP_RS06465 (WP_003876185.1, 438 aa), MAP_RS17720 (WP_042632824.1, 460 aa)
  (8S)-8-amino-7-oxononanoate + S-adenosyl-L-methionine = S-adenosyl-4-methylsulfanyl-2-oxobutanoate + (7R,8S)-7,8-diammoniononanoate
- BioD, Dethiobiotin synthetase (COG0132; EC 6.3.3.3): MAP_RS06475 (WP_003877717.1, 226 aa)
  (7R,8S)-7,8-diammoniononanoate + CO2 + ATP = (4R,5S)-dethiobiotin + ADP + phosphate + 3 H(+)
- BioB, Biotin synthase (COG0502; EC 2.8.1.6): MAP_RS06515 (WP_010949146.1, 344 aa)
  (4R,5S)-dethiobiotin + (sulfur carrier)-SH + 2 reduced [2Fe-2S]-[ferredoxin] + 2 S-adenosyl-L-methionine = (sulfur carrier)-H + biotin + 2 5'-deoxyadenosine + 2 L-methionine + 2 oxidized [2Fe-2S]-[ferredoxin]
- BirA2, Biotin-protein ligase (COG0340; EC 6.3.4.15): MAP_RS17465 (WP_003874527.1, 274 aa)
  biotin + L-lysyl-[protein] + ATP = N(6)-biotinyl-L-lysyl-[protein] + AMP + diphosphate + H(+)
Not found in this genome: BioW (COG1424)
